MapMan bin: RNA processing > pre-mRNA splicing > U2-type-intron-specific major spliceosome > U1 small nuclear ribonucleoprotein particle (snRNP) > accessory protein activities > pre-mRNA splicing factor (RBM25)
Species: Davidia involucrata
Database: MapMan bin assignment (PLAZA 5.0)
Identifier: 16.2.1.1.5.1
Parent bin: RNA processing > pre-mRNA splicing > U2-type-intron-specific major spliceosome > U1 small nuclear ribonucleoprotein particle (snRNP) > accessory protein activities

Genes assigned to this bin (2):
- Dinv15307
- Dinv24864
